L-serine biosynthesis in Kribbella pittospori

Class: Amino-acid biosynthesis. Proteins placed by automatic annotation (unreviewed entries).

Sub-pathway: L-serine from 3-phospho-D-glycerate
Step 1 of 3: phosphoglycerate dehydrogenase (EC 1.1.1.95); 2-oxoglutarate reductase (EC 1.1.1.399). Genes: E0H73_14740 (A0A4R0KUJ4)
  (2R)-3-phosphoglycerate + NAD(+) = 3-phosphooxypyruvate + NADH + H(+) [RHEA:12641]
  (R)-2-hydroxyglutarate + NAD(+) = 2-oxoglutarate + NADH + H(+) [RHEA:49612]
Step 2 of 3: phosphoserine transaminase (EC 2.6.1.52). Genes: serC (E0H73_24765, A0A4R0KHG2)
  O-phospho-L-serine + 2-oxoglutarate = 3-phosphooxypyruvate + L-glutamate [RHEA:14329]
  4-(phosphooxy)-L-threonine + 2-oxoglutarate = (R)-3-hydroxy-2-oxo-4-phosphooxybutanoate + L-glutamate [RHEA:16573]
Step 3 of 3: phosphoserine phosphatase (EC 3.1.3.3). Genes: serB (E0H73_06280, A0A4R0L090)
  O-phospho-D-serine + H2O = D-serine + phosphate [RHEA:24873]
  O-phospho-L-serine + H2O = L-serine + phosphate [RHEA:21208]
